Pathway: Longevity regulating pathway - multiple species - Perognathus longimembris pacificus (Pacific pocket mouse)
KEGG pathway plop04213
Organism: Perognathus longimembris pacificus (Pacific pocket mouse) (Eukaryotes > Animals > Mammals > Rodents)
Projected from a reference pathway through KEGG orthologs, so not all of it need apply to this organism.
Class: Organismal Systems > Aging

Interactions and regulation (reference wiring, genes placed by orthology):
Key: -> activation, -| inhibition, => induced expression, =| repressed expression, --- binding, -+- dissociation, ..> indirect effect, -/- lost interaction, ... state change.
Igf1 -> Igf1r
Igf1r -> Hras/Kras/Nras
Hras/Kras/Nras -> Pik3cb group (Pik3cb, Pik3ca, Pik3cd, Pik3r2, Pik3r3, Pik3r1)
Pik3cb group -> Phosphatidylinositol-3,4,5-trisphosphate
Phosphatidylinositol-3,4,5-trisphosphate -> Akt2 group (Akt2, Akt3, Akt1, 125363440 [AKT])
Akt2 group -> Adcy1 group (Adcy1, Adcy2, Adcy3, Adcy4, Adcy5, Adcy6, Adcy7, Adcy8, Adcy9, 125345042 [ADCY4])
Akt2 group -| Foxo1/Foxo3 (phosphorylation)
Akt2 group -> Mtor/Rptor/Akt1s1 (phosphorylation)
Akt2 group -> Prkaa2 group (Prkaa2, Prkaa1, Prkab1, Prkab2, Prkag2, Prkag3, Prkag1) (indirect effect)
Adcy1 group -> 3',5'-Cyclic AMP
3',5'-Cyclic AMP -> Prkaca/Prkacb
Prkaca/Prkacb -| Foxo1/Foxo3 (phosphorylation)
Foxo1/Foxo3 => Sod2; Cat; Atg5
Prkaa2 group -| Mtor/Rptor/Akt1s1
Mtor/Rptor/Akt1s1 -> Rps6kb2/Rps6kb1 (phosphorylation)
Insr -> Irs1 group (Irs1, Irs2, Irs4, 125367642 [IRS3])
Irs1 group -> Pik3cb group
Igf1r -> Irs1; Pik3cb group
Irs1 -> Pik3cb group
Akt2 group -| Foxo3 (phosphorylation)
Akt2 group -> Mtor/Rptor (phosphorylation)
Foxo3 => Sod2/Sod1; Hspa8 group (Hspa8, Cryab, 125352770 [HSPA1_6_8], 125352771 [HSPA1_6_8], 125352772 [HSPA1_6_8])
Mtor/Rptor -> Rps6kb2/Rps6kb1 (phosphorylation)
Mtor/Rptor -| Eif4ebp2
Eif4ebp2 => Sod2/Sod1; Hspa8 group
Sirt1 -> Foxo1/Foxo3
Prkaa2 group -| Mtor/Rptor
Hdac1/Hdac2/125359756 [HDAC1_2] -| Sirt1 (indirect effect)
Insr -> Irs1; Pik3cb/Pik3ca/Pik3cd
Irs1 -> Pik3cb/Pik3ca/Pik3cd
Pik3cb/Pik3ca/Pik3cd -> Phosphatidylinositol-3,4,5-trisphosphate
Rps6kb2/Rps6kb1 -| Foxa2
Foxa2 => Sod2; Cat
Foxo3 => Sod2; Cat
Sirt1 -> Foxo3

Genes:
Pik3cb (125342393): phosphatidylinositol 4,5-bisphosphate 3-kinase catalytic subunit beta isoform [K00922; EC 2.7.1.153]
Pik3ca (125351954): phosphatidylinositol 4,5-bisphosphate 3-kinase catalytic subunit alpha isoform [K00922; EC 2.7.1.153]
Pik3cd (125354550): LOW QUALITY PROTEIN: phosphatidylinositol 4,5-bisphosphate 3-kinase catalytic subunit delta isoform [K00922; EC 2.7.1.153]
Pik3r2 (125348916): phosphatidylinositol 3-kinase regulatory subunit beta [K02649]
Pik3r3 (125355095): phosphatidylinositol 3-kinase regulatory subunit gamma [K02649]
Pik3r1 (125367817): phosphatidylinositol 3-kinase regulatory subunit alpha isoform X1 [K02649]
Hras (125362333): GTPase HRas isoform X1 [K02833]
Hspa8 (125349671): heat shock cognate 71 kDa protein [K03283]
125352770: heat shock 70 kDa protein 1B-like [K03283]
125352771: heat shock 70 kDa protein 1B-like [K03283]
125352772: heat shock 70 kDa protein 1-like [K03283]
Clpb (125362725): caseinolytic peptidase B protein homolog isoform X1 [K03695]
Cat (125362305): catalase [K03781; EC 1.11.1.6]
Prkaca (125348811): cAMP-dependent protein kinase catalytic subunit alpha [K04345; EC 2.7.11.11]
Prkacb (125355340): LOW QUALITY PROTEIN: cAMP-dependent protein kinase catalytic subunit beta [K04345; EC 2.7.11.11]
Akt2 (125338979): RAC-beta serine/threonine-protein kinase [K04456; EC 2.7.11.1]
Akt3 (125359645): RAC-gamma serine/threonine-protein kinase isoform X1 [K04456; EC 2.7.11.1]
125363440: RAC serine/threonine-protein kinase [K04456; EC 2.7.11.1]
Akt1 (125363452): RAC-alpha serine/threonine-protein kinase [K04456; EC 2.7.11.1]
Insr (125348697): insulin receptor isoform X1 [K04527; EC 2.7.10.1]
Sod2 (125357462): superoxide dismutase [Mn], mitochondrial isoform X1 [K04564; EC 1.15.1.1]
Sod1 (125351519): superoxide dismutase [Cu-Zn] [K04565; EC 1.15.1.1]
Rps6kb2 (125361319): ribosomal protein S6 kinase beta-2 isoform X1 [K04688; EC 2.7.11.1]
Rps6kb1 (125366566): ribosomal protein S6 kinase beta-1 isoform X1 [K04688; EC 2.7.11.1]
Igf1r (125368530): insulin-like growth factor 1 receptor isoform X1 [K05087; EC 2.7.10.1]
Igf1 (125359379): insulin-like growth factor I isoform X1 [K05459]
Hdac1 (125354859): histone deacetylase 1 [K06067; EC 3.5.1.98]
Hdac2 (125357200): histone deacetylase 2 isoform X1 [K06067; EC 3.5.1.98]
125359756: LOW QUALITY PROTEIN: histone deacetylase 2-like [K06067; EC 3.5.1.98]
Irs2 (125348108): insulin receptor substrate 2 [K07187]
Prkaa2 (125355214): 5'-AMP-activated protein kinase catalytic subunit alpha-2 [K07198; EC 2.7.11.31]
Prkaa1 (125367450): 5'-AMP-activated protein kinase catalytic subunit alpha-1 isoform X1 [K07198; EC 2.7.11.31]
Prkab1 (125349066): 5'-AMP-activated protein kinase, regulatory beta subunit [K07199]
Prkab2 (125355494): 5'-AMP-activated protein kinase, regulatory beta subunit [K07199]
Prkag2 (125347335): 5'-AMP-activated protein kinase, regulatory gamma subunit [K07200]
Prkag3 (125349903): 5'-AMP-activated protein kinase, regulatory gamma subunit [K07200]
Prkag1 (125365245): 5'-AMP-activated protein kinase, regulatory gamma subunit [K07200]
Foxo1 (125348328): forkhead box protein O1 [K07201]
Mtor (125354571): serine/threonine-protein kinase mTOR [K07203; EC 2.7.11.1]
Rptor (125366164): regulatory-associated protein of mTOR isoform X1 [K07204]
Kras (125342925): GTPase KRas isoform X1 [K07827]
Nras (125355453): GTPase NRas [K07828]
Foxa2 (125352309): hepatocyte nuclear factor 3-beta [K08035]
Adcy1 (125345732): adenylate cyclase type 1 [K08041; EC 4.6.1.1]
Adcy2 (125367715): adenylate cyclase type 2 [K08042; EC 4.6.1.1]
Adcy3 (125356676): adenylate cyclase type 3 isoform X1 [K08043; EC 4.6.1.1]
125345042: adenylate cyclase 4 [K08044; EC 4.6.1.1]
Adcy4 (125363469): LOW QUALITY PROTEIN: adenylate cyclase type 4 [K08044; EC 4.6.1.1]
Adcy5 (125351778): adenylate cyclase type 5 [K08045; EC 4.6.1.1]
Adcy6 (125365347): adenylate cyclase type 6 isoform X1 [K08046; EC 4.6.1.1]
Adcy7 (125358478): adenylate cyclase type 7 isoform X1 [K08047; EC 4.6.1.1]
Adcy8 (125360503): adenylate cyclase type 8 isoform X1 [K08048; EC 4.6.1.1]
Adcy9 (125340976): adenylate cyclase type 9 isoform X1 [K08049; EC 4.6.1.1]
Atg5 (125357093): autophagy protein 5 isoform X1 [K08339]
Foxo3 (125357071): forkhead box protein O3 [K09408]
Cryab (125349573): alpha-crystallin B chain [K09542]
Sirt1 (125346380): NAD-dependent protein deacetylase sirtuin-1 isoform X1 [K11411; EC 2.3.1.286]
Irs1 (125350245): insulin receptor substrate 1 [K16172]
Akt1s1 (125338594): proline-rich AKT1 substrate 1 [K16184]
125367642: insulin receptor substrate 3 [K17445]
Irs4 (125344181): insulin receptor substrate 4 [K17446]
Eif4ebp2 (125346419): eukaryotic translation initiation factor 4E binding protein 2 [K18644]
